Organism: Paucimonas lemoignei. Proteins placed by automatic annotation (unreviewed entries).

Other members. Genes: EDC30_11184 (A0A4R3HTL7), EDC30_10298 (A0A4R3HYR3)

Pathway: nitrate reduction (assimilation) (nitrogen metabolism) in Paucimonas lemoignei.
